Target: Tex13a
Organism: Mus musculus (translated from human by orthology)
Identifier: A2AFS9
Protein name: Testis-expressed protein 13A

Regulation collected from pathway and interaction resources:
- Binding partners, no direction known: Tbc1d10a [HuRI, IntAct; PMID 25416956, 32296183]